Brassinosteroid biosynthesis II

Organism: Zoysia japonica
Source: Plant Reactome R-ZJA-1119456; GO: brassinosteroid biosynthetic process (GO:0016132)

Inferred computationally, by protein orthology, from the curated rice pathway; names of forms and residue numbers follow that pathway's proteins.

Part of: Hormone signaling, transport, and metabolism

Steps (the source gives no order):

Step 1: (22alpha)-hydroxy-campest-4-en-3-one+NADPH->(22alpha)-hydroxy-5alpha-campestan-3-one+NADP+
(22alpha)-hydroxy-campest-4-en-3-one + NADPH + H+ => (22alpha)-hydroxy-5alpha-campestan-3-one + NADP+
Compartment: cytosol
Catalyst: 3-oxo-5-alpha-steroid 4-dehydrogenase, 3-oxo-5-alpha-steroid 4-dehydrogenase activity (EC 1.3.99.5)
Where:
  (22alpha)-hydroxy-campest-4-en-3-one = (22S)-22-hydroxycampest-4-en-3-one
  (22alpha)-hydroxy-5alpha-campestan-3-one = (5alpha,22S,24R)-22-hydroxyergostan-3-one
  3-oxo-5-alpha-steroid 4-dehydrogenase = any of Zjn_sc00009.1.g06490.1.sm.mk, Homologues of 3-oxo-5-alpha-steroid 4-dehydrogenase (LOC_OS01G05670.1), Zjn_sc00023.1.g00840.1.cf.mkhc, Zjn_sc00030.1.g03500.1.sm.mkhc
  Homologues of 3-oxo-5-alpha-steroid 4-dehydrogenase (LOC_OS01G05670.1) = any of Zjn_sc00005.1.g05830.1.sm.mk, Zjn_sc00011.1.g04440.1.am.mk

Step 2: campest-4-en-3-one+NADPH->(5alpha)-campestan-3-one+NADP+
campest-4-en-3-one + NADPH + H+ => (5alpha)-campestan-3-one + NADP+
Compartment: cytosol
Catalyst: Zjn_sc00009.1.g06490.1.sm.mk, oxidoreductase activity, acting on the CH-CH group of donors, NAD or NADP as acceptor (EC 1.3.1)

Genes (5): Zjn_sc00005.1.g05830.1.sm.mk, Zjn_sc00009.1.g06490.1.sm.mk, Zjn_sc00011.1.g04440.1.am.mk, Zjn_sc00023.1.g00840.1.cf.mkhc, Zjn_sc00030.1.g03500.1.sm.mkhc